Ina
Organism: Mus musculus (translated from human by orthology)
Identifier: P46660
Protein name: Alpha-internexin

Regulation collected from pathway and interaction resources:
- Atm (Serine-protein kinase ATM) acts on Ina [SPIKE; PMID 17525332]
- Esr1 (Estrogen receptor) activates Ina [SPIKE; PMID 14605097]
- Pou4f1 (POU domain, class 4, transcription factor 1) induces transcription of Ina [ExTRI, GEREDB, GOA; PMID 10329733, 7852360, 8713067]
- Ar (Androgen receptor) regulates transcription of Ina [HTRIdb; PMID 20610535]
- Binding partners, no direction known: Stau1 [HPRD, InnateDB, SPIKE; PMID 15121898, 16049941]